Pathway: Spliceosome - Calliphora vicina (urban bluebottle blowfly)
KEGG pathway cvj03040
Organism: Calliphora vicina (urban bluebottle blowfly) (Eukaryotes > Animals > Insects > Diptera)
Genes are placed on KEGG's reference pathway by orthology. The organism may not use every step.
Only part of this genome's gene assignments is listed here.
Class: Genetic Information Processing > Transcription

After transcription, eukaryotic mRNA precursors contain protein-coding exons and noncoding introns. In the following splicing, introns are excised and exons are joined by a macromolecular complex, the spliceosome. The standard spliceosome is made up of five small nuclear ribonucleoproteins (snRNPs), U1, U2, U4, U5, and U6 snRNPs, and several spliceosome-associated proteins (SAPs). Spliceosomes are not a simple stable complex, but a dynamic family of particles that assemble on the mRNA precursor and help fold it into a conformation that allows transesterification to proceed. Various spliceosome forms (e.g. A-, B- and C-complexes) have been identified.

Genes:
  Hsc70-4 (135949533): heat shock 70 kDa protein cognate 4 [K03283]
  Hsc70-1 (135955804): heat shock 70 kDa protein cognate 4 [K03283]
  135963421: heat shock protein 70 [K03283]
  135963424: heat shock protein 70-like [K03283]
  135963429: heat shock protein 70-like [K03283]
  135964119: heat shock 70 kDa protein cognate 2 [K03283]
  Bx42 (135957866): SNW domain-containing protein 1 [K06063]
  cyp33 (135951794): peptidyl-prolyl isomerase E (cyclophilin E) [K09564; EC 5.2.1.8]
  135961897: peptidyl-prolyl isomerase H (cyclophilin H) [K09567; EC 5.2.1.8]
  Prp19 (135960400): pre-mRNA-processing factor 19 [K10599; EC 2.3.2.27]
  SmB (135951820): small nuclear ribonucleoprotein B and B' [K11086]
  SmD1 (135953679): small nuclear ribonucleoprotein D1 [K11087]
  SmD3 (135962175): small nuclear ribonucleoprotein D3 [K11088]
  U2A (135960748): U2 small nuclear ribonucleoprotein A' [K11092]
  snRNP-U1-70K (135950000): U1 small nuclear ribonucleoprotein 70kDa [K11093]
  snf (135956693): U2 small nuclear ribonucleoprotein B'' [K11094]
  snRNP-U1-C (135956810): U1 small nuclear ribonucleoprotein C [K11095]
  SmD2 (135963605): small nuclear ribonucleoprotein D2 [K11096]
  SmE (135953684): small nuclear ribonucleoprotein E [K11097]
  SmF (135957330): small nuclear ribonucleoprotein F [K11098]
  135952284: U4/U6.U5 tri-snRNP-associated protein 1 [K11984]
  135954402: U6 snRNA-associated Sm-like protein LSm2 [K12621]
  LSm3 (135958337): U6 snRNA-associated Sm-like protein LSm3 [K12622]
  135950303: U6 snRNA-associated Sm-like protein LSm4 [K12623]
  135963793: U6 snRNA-associated Sm-like protein LSm5 [K12624]
  135961567: U6 snRNA-associated Sm-like protein LSm6 [K12625]
  LSm7 (135950147): U6 snRNA-associated Sm-like protein LSm7 [K12626]
  135961762: U6 snRNA-associated Sm-like protein LSm8 [K12627]
  U4-U6-60K (135954442): U4/U6 small nuclear ribonucleoprotein PRP4 [K12662]
  Cypl (135954520): peptidyl-prolyl cis-trans isomerase-like 1 [K12733; EC 5.2.1.8]
  Prp5 (135956234): ATP-dependent RNA helicase DDX46/PRP5 [K12811; EC 5.6.2.7]
  Hel25E (135950342): ATP-dependent RNA helicase UAP56/SUB2 [K12812; EC 5.6.2.7]
  l(2)37Cb (135950055): pre-mRNA-splicing factor ATP-dependent RNA helicase DHX16 [K12813; EC 5.6.2.6]
  l(1)G0007 (135958040): pre-mRNA-splicing factor ATP-dependent RNA helicase DHX38/PRP16 [K12815; EC 5.6.2.6]
  135963361: pre-mRNA-processing factor 17 [K12816]
  Prp18 (135963412): pre-mRNA-splicing factor 18 [K12817]
  135959620: ATP-dependent RNA helicase DHX8/PRP22 [K12818; EC 5.6.2.6]
  pea (135962331): ATP-dependent RNA helicase DHX8/PRP22 [K12818; EC 5.6.2.6]
  Slu7 (135949558): pre-mRNA-processing factor SLU7 [K12819]
  Dhx15 (135960194): pre-mRNA-splicing factor ATP-dependent RNA helicase DHX15/PRP43 [K12820; EC 5.6.2.6]
  Prp40 (135951783): pre-mRNA-processing factor 40 [K12821]
  135956374: RNA-binding protein 25 [K12822]
  135953599: ATP-dependent RNA helicase p62-like [K12823; EC 5.6.2.7]
  Rm62 (135963980): ATP-dependent RNA helicase p62 isoform X1 [K12823; EC 5.6.2.7]
  135962246: transcription elongation regulator 1 [K12824]
  Sf3a1 (135963250): splicing factor 3A subunit 1 [K12825]
  Sf3a2 (135953325): splicing factor 3A subunit 2 [K12826]
  noi (135958467): splicing factor 3A subunit 3 [K12827]
  Sf3b1 (135959069): splicing factor 3B subunit 1 [K12828]
  Sf3b2 (135951784): splicing factor 3B subunit 2 [K12829]
  Sf3b3 (135955067): splicing factor 3B subunit 3 [K12830]
  Spx (135957429): splicing factor 3B subunit 4 [K12831]
  Sf3b5 (135949396): splicing factor 3B subunit 5 [K12832]
  Sf3b6 (135954982): pre-mRNA branch site protein p14 [K12833]
  Phf5a (135951918): PHD finger-like domain-containing protein 5A [K12834]
  135953253: ATP-dependent RNA helicase DDX42 [K12835; EC 5.6.2.7]
  U2af38 (135951736): splicing factor U2AF 35 kDa subunit [K12836]
  135956507: splicing factor U2AF 65 kDa subunit [K12837]
  U2af50 (135957170): splicing factor U2AF 65 kDa subunit [K12837]
  hfp (135960087): poly(U)-binding-splicing factor PUF60 [K12838]
  Spf30 (135963167): survival of motor neuron-related-splicing factor 30 [K12839]
  Spf45 (135952288): splicing factor 45 [K12840]
  scaf6 (135953667): calcium homeostasis endoplasmic reticulum protein [K12841]
  135960082: U2-associated protein SR140 [K12842]
  Prp3 (135955230): U4/U6 small nuclear ribonucleoprotein PRP3 [K12843]
  Prp31 (135953153): U4/U6 small nuclear ribonucleoprotein PRP31 [K12844]
  hoip (135950994): U4/U6 small nuclear ribonucleoprotein SNU13 [K12845]
  ytr (135961740): U4/U6.U5 tri-snRNP-associated protein 3 [K12846]
  Usp39 (135957956): U4/U6.U5 tri-snRNP-associated protein 2 [K12847]
  135953382: U4/U6.U5 tri-snRNP component SNU23 [K12848]
  Prp38 (135961923): pre-mRNA-splicing factor 38A [K12849]
  135958093: pre-mRNA-splicing factor 38B [K12850]
  135963943: 116 kDa U5 small nuclear ribonucleoprotein component [K12852]
  l(3)72Ab (135955841): pre-mRNA-splicing helicase BRR2 [K12854; EC 5.6.2.6]
  Prp6 (135955286): pre-mRNA-processing factor 6 [K12855]
  Prp8 (135961084): pre-mRNA-processing factor 8 [K12856]
  135950103: Prp8 binding protein [K12857]
  135952397: ATP-dependent RNA helicase DDX23/PRP28 [K12858; EC 5.6.2.7]
  Dim1 (135950991): U5 snRNP protein, DIM1 family [K12859]
  Cdc5 (135954113): pre-mRNA-splicing factor CDC5/CEF1 [K12860]
  BCAS2 (135964287): pre-mRNA-splicing factor SPF27 [K12861]
  Tango4 (135958120): pleiotropic regulator 1 [K12862]
  c12.1 (135956673): protein CWC15 [K12863]
  135955587: beta-catenin-like protein 1 [K12864]
  PQBP1 (135956696): polyglutamine-binding protein 1 [K12865]
  135950105: WW domain-binding protein 11 [K12866]
  fand (135960275): pre-mRNA-splicing factor SYF1 [K12867]
  135960332: pre-mRNA-splicing factor SYF2 [K12868]
  crn (135957328): crooked neck [K12869]
  135964066: pre-mRNA-splicing factor ISY1 [K12870]
  135959564: coiled-coil domain-containing protein 12 [K12871]
  135963826: pre-mRNA-splicing factor RBM22/SLT11 [K12872]
  l(1)10Bb (135957033): bud site selection protein 31 [K12873]
  135949361: intron-binding protein aquarius [K12874]
  Acn (135952639): apoptotic chromatin condensation inducer in the nucleus [K12875]
  tsu (135960117): RNA-binding protein 8A [K12876]
  mago (135960068): protein mago nashi [K12877]
  Hpr1 (135948779): THO complex subunit 1 [K12878]
  tho2 (135952579): THO complex subunit 2 [K12879]
  tex (135955103): THO complex subunit 3 [K12880]
  Ref1 (135956763): THO complex subunit 4 [K12881]
  Cbp80 (135956458): nuclear cap-binding protein subunit 1 [K12882]
  Cbp20 (135949279): nuclear cap-binding protein subunit 2 [K12883]
  HnRNP-K (135959712): heterogeneous nuclear ribonucleoprotein K [K12886]
  SF2 (135958673): serine/arginine-rich splicing factor 1 [K12890]
  SC35 (135952537): serine/arginine-rich splicing factor 2/8 [K12891]
  B52 (135963882): serine/arginine-rich splicing factor 4/5/6 [K12893]
  x16 (135950114): serine/arginine-rich splicing factor 7 [K12896]
  tra2 (135961052): transformer-2 protein [K12897]
  135963590: ATP-dependent RNA helicase [K13025; EC 5.6.2.7]
  SF1 (135963555): splicing factor 1 [K13095]
  caz (135956325): RNA-binding protein FUS [K13098]
  135956954: G patch domain and KOW motifs-containing protein [K13101]
  135951182: pre-mRNA-splicing factor CWC26 [K13106]
  135949256: RNA-binding motif protein, X-linked 2 [K13107]
  135957879: smad nuclear-interacting protein 1 [K13108]
  thoc5 (135961771): THO complex subunit 5 [K13174]
  thoc6 (135955058): THO complex subunit 6 [K13175]
  thoc7 (135951035): THO complex subunit 7 [K13176]
  135952762: U5 spliceosomal RNA [K14279]
  135952763: U5 spliceosomal RNA [K14279]
  135952768: U5 spliceosomal RNA [K14279]
  135959329: U5 spliceosomal RNA [K14279]
  135949636: U6 spliceosomal RNA [K14280]
  btz (135963827): protein CASC3 [K14323]
  Cwc25 (135952121): pre-mRNA-splicing factor CWC25 [K28450]
  135962364: splicing factor YJU2 [K28527]
